Target: PLCXD3
Organism: Homo sapiens
Evidence: text mining, prediction, high-throughput screens or automatic expansion of pathway diagrams; not curated as such by hand
Identifier: Q63HM9
Protein name: PI-PLC X domain-containing protein 3

Text-mined or predicted regulation:
- Transcription factors without a cited paper, each regulates transcription of PLCXD3: CEBPA, CTCF, EGR1, ESR1, FOS, FOXA1, GATA3, HNF4A, STAT1, TFAP2C [PAZAR, DoRothEA confidence D]; MITF [ARACNe-GTEx, PAZAR, DoRothEA confidence D]; TERF2 [ReMap, DoRothEA confidence D]

Intercellular roles and location: intracellular